A KEGG organism pathway
Organism: Alysiella filiformis (Prokaryotes > Bacteria > Betaproteobacteria > Alysiella)
Projected from a reference pathway through KEGG orthologs, so not all of it need apply to this organism.

## Reaction sequence 1
1) Acetyl-CoA <=> Acetyl phosphate. Acetyl-CoA + Orthophosphate <=> CoA + Acetyl phosphate (R00230, EC 2.3.1.8). Catalysed by phosphate acetyltransferase: pta (H3L97_09075).
2) Acetyl phosphate <=> Acetate. ATP + Acetate <=> ADP + Acetyl phosphate (R00315, EC 2.7.2.1). Catalysed by acetate kinase: H3L97_08245.

## Further reactions
- Acetyl-CoA => Malonyl-CoA. ATP + Acetyl-CoA + HCO3- <=> ADP + Orthophosphate + Malonyl-CoA (R00742, EC 6.4.1.2). Catalysed by acetyl-CoA carboxylase, biotin carboxylase subunit: accC (H3L97_06385); acetyl-CoA carboxylase carboxyl transferase subunit alpha: H3L97_07980; acetyl-CoA carboxylase carboxyl transferase subunit beta: H3L97_07520; acetyl-CoA carboxylase biotin carboxyl carrier protein: H3L97_06400.
- Succinate <=> Fumarate. Quinone + Succinate <=> Hydroquinone + Fumarate (R02164, EC 1.3.5.1). Catalysed by succinate dehydrogenase flavoprotein subunit: sdhA (H3L97_09510); succinate dehydrogenase iron-sulfur subunit: H3L97_09515; succinate dehydrogenase cytochrome b subunit: sdhC (H3L97_09500); succinate dehydrogenase membrane anchor subunit: sdhD (H3L97_09505).
- Fumarate <=> (S)-Malate. (S)-Malate <=> Fumarate + H2O (R01082, EC 4.2.1.2). Catalysed by fumarate hydratase, class II: fumC (H3L97_02180).
- Pyruvate => Phosphoenolpyruvate. ATP + Pyruvate + H2O <=> AMP + Phosphoenolpyruvate + Orthophosphate (R00199, EC 2.7.9.2). Catalysed by pyruvate, water dikinase: ppsA (H3L97_06170).
- Phosphoenolpyruvate => Oxaloacetate. Orthophosphate + Oxaloacetate <=> H2O + Phosphoenolpyruvate + CO2 (R00345, EC 4.1.1.31). Catalysed by phosphoenolpyruvate carboxylase: ppc (H3L97_10080).
- 2-Oxoglutarate => Isocitrate. Isocitrate + NADP+ <=> 2-Oxoglutarate + CO2 + NADPH + H+ (R00267, EC 1.1.1.42). Catalysed by isocitrate dehydrogenase: H3L97_08345.
- Isocitrate => cis-Aconitate. Isocitrate <=> cis-Aconitate + H2O (R01900, EC 4.2.1.3). Catalysed by aconitate hydratase 2 / 2-methylisocitrate dehydratase: acnB (H3L97_08150).
- cis-Aconitate => Citrate. Citrate <=> cis-Aconitate + H2O (R01325, EC 4.2.1.3). Catalysed by aconitate hydratase 2 / 2-methylisocitrate dehydratase: acnB.
- Formate + Tetrahydrofolate => 10-Formyltetrahydrofolate. Tetrahydrofolate + Formate + ATP <=> ADP + Orthophosphate + 10-Formyltetrahydrofolate (R00943, EC 6.3.4.3). Catalysed by formate--tetrahydrofolate ligase: H3L97_04215.
- 10-Formyltetrahydrofolate => 5,10-Methenyltetrahydrofolate. 5,10-Methenyltetrahydrofolate + H2O <=> 10-Formyltetrahydrofolate + H+ (R01655, EC 3.5.4.9). Catalysed by methylenetetrahydrofolate dehydrogenase (NADP+) / methenyltetrahydrofolate cyclohydrolase: folD (H3L97_09795).
- 5,10-Methenyltetrahydrofolate => 5,10-Methylenetetrahydrofolate. 5,10-Methylenetetrahydrofolate + NADP+ <=> 5,10-Methenyltetrahydrofolate + NADPH (R01220, EC 1.5.1.5). Catalysed by methylenetetrahydrofolate dehydrogenase (NADP+) / methenyltetrahydrofolate cyclohydrolase: folD.
- 5,10-Methylenetetrahydrofolate => 5-Methyltetrahydrofolate. 5-Methyltetrahydrofolate + NAD+ <=> 5,10-Methylenetetrahydrofolate + NADH + H+ (R07168, EC 1.5.1.54). Catalysed by methylenetetrahydrofolate reductase (NADH): metF (H3L97_09280).

The pathway described above: Carbon fixation pathways in prokaryotes - Alysiella filiformis
KEGG pathway aff00720
Class: Metabolism > Energy metabolism

## Modules complete in this genome
- Phosphate acetyltransferase-acetate kinase pathway, acetyl-CoA => acetate (M00579)
